# Protein translocation > peroxisome > importomer translocation system > cargo-receptor system > component Pex5

Organism: Oryza alta
Source: MapMan bin assignment (PLAZA 5.0)

Genes assigned to this bin (2):
- GWHGAZTO049184
- GWHGAZTO095808

Identifier: 23.4.1.1.1
Parent bin: Protein translocation > peroxisome > importomer translocation system > cargo-receptor system
